Fatty acid activation in Chlorobium limicola DSM 245
Subsystem of EMBL GEMs Chlorobium limicola DSM 245, a genome-scale metabolic model of Chlorobium limicola DSM 245. It holds 3 reactions and 2 genes.
The model file names no subsystems; reactions are grouped by the subsystem or pathway that their identifiers have in BiGG, VMH, KEGG or MetaCyc, so a group may be only a fragment of its pathway.

- ATP + Coenzyme A + Hexadecanoate (n-C16:0) -> AMP + Palmitoyl-CoA (n-C16:0CoA) + Diphosphate in the cytosol. Fatty acid  CoA ligase  hexadecanoate (EC 6.2.1.3), encoded by WP_012466328.1 or WP_012467310.1.
- ATP + Coenzyme A + Hexadecenoate (n-C16:1) -> AMP + Hexadecenoyl-CoA (n-C16:1CoA) + Diphosphate in the cytosol. Fatty acid  CoA ligase  hexadecenoate, encoded by WP_012467310.1.
- ATP + Coenzyme A + Octadecenoate (n-C18:1) -> AMP + Octadecenoyl-CoA (n-C18:1CoA) + Diphosphate in the cytosol. Fatty acid  CoA ligase  octadecenoate, encoded by WP_012467310.1.